Organism: Nocardia puris. Proteins placed by automatic annotation (unreviewed entries).

Sub-pathway: sn-glycerol 3-phosphate from glycerol
Step 1 of 1: glycerol kinase (EC 2.7.1.30). Genes: glpK (DFR74_114172, A0A366D801), glpK (DFR74_10259, A0A366DU77)
  glycerol + ATP = sn-glycerol 3-phosphate + ADP + H(+) [RHEA:21644]

Pathway: glycerol degradation via glycerol kinase pathway (polyol metabolism) in Nocardia puris.
